Riboflavin metabolism - Sulfitobacter dubius
KEGG pathway sdub00740
Organism: Sulfitobacter dubius (Prokaryotes > Bacteria > Alphaproteobacteria > Sulfitobacter)
The steps and any description are KEGG's general ones. This genome's genes are matched to them by orthology.
Only part of this genome's gene assignments is listed here.
Class: Metabolism > Metabolism of cofactors and vitamins

Reactions
- GTP => 2,5-Diamino-6-(5-phospho-D-ribosylamino)pyrimidin-4(3H)-one. GTP + 4 H2O <=> Formate + 2,5-Diamino-6-(5-phospho-D-ribosylamino)pyrimidin-4(3H)-one + 2 Orthophosphate (R00425, EC 3.5.4.25). Catalysed by GTP cyclohydrolase II: ribA (R1T39_12270); 3,4-dihydroxy 2-butanone 4-phosphate synthase / GTP cyclohydrolase II: ribB (R1T39_00410).
- 2,5-Diamino-6-(5-phospho-D-ribosylamino)pyrimidin-4(3H)-one => 5-Amino-6-(5'-phosphoribosylamino)uracil. 2,5-Diamino-6-(5-phospho-D-ribosylamino)pyrimidin-4(3H)-one + H2O <=> 5-Amino-6-(5'-phosphoribosylamino)uracil + Ammonia (R03459, EC 3.5.4.26). Catalysed by diaminohydroxyphosphoribosylaminopyrimidine deaminase / 5-amino-6-(5-phosphoribosylamino)uracil reductase: ribD (R1T39_00385).
- 5-Amino-6-(5'-phosphoribosylamino)uracil => 5-Amino-6-(5'-phospho-D-ribitylamino)uracil. 5-Amino-6-(5'-phospho-D-ribitylamino)uracil + NADP+ <=> 5-Amino-6-(5'-phosphoribosylamino)uracil + NADPH + H+ (R03458, EC 1.1.1.193). Catalysed by diaminohydroxyphosphoribosylaminopyrimidine deaminase / 5-amino-6-(5-phosphoribosylamino)uracil reductase: ribD.
- D-Ribulose 5-phosphate => L-3,4-Dihydroxybutan-2-one 4-phosphate. D-Ribulose 5-phosphate <=> L-3,4-Dihydroxybutan-2-one 4-phosphate + Formate (R07281, EC 4.1.99.12). Catalysed by 3,4-dihydroxy 2-butanone 4-phosphate synthase / GTP cyclohydrolase II: ribB.
- Riboflavin => FMN. ATP + Riboflavin <=> ADP + FMN (R00549, EC 2.7.1.26). Catalysed by riboflavin kinase / FMN adenylyltransferase: R1T39_07880.
- FMN => FAD. ATP + FMN <=> Diphosphate + FAD (R00161, EC 2.7.7.2). Catalysed by riboflavin kinase / FMN adenylyltransferase: R1T39_07880.
- Reduced FMN => Dimethylbenzimidazole. Reduced FMN + Oxygen <=> Dimethylbenzimidazole + D-Erythrose 4-phosphate + H2O (R09083, EC 1.13.11.79). Catalysed by 5,6-dimethylbenzimidazole synthase: bluB (R1T39_09060).
